# Cellular respiration > tricarboxylic acid cycle > succinyl-CoA ligase heterodimer > subunit beta

Organism: Helianthus annuus
Source: MapMan bin assignment (PLAZA 5.0)

Genes assigned to this bin (2):
- HanXRQChr04g0111281
- HanXRQChr10g0280751

Identifier: 2.3.5.2
Parent bin: Cellular respiration > tricarboxylic acid cycle > succinyl-CoA ligase heterodimer
